Secondary metabolism > phenolics > p-coumaroyl-CoA biosynthesis > phenylalanine ammonia lyase activity
Avicennia marina, MapMan bin assignment (PLAZA 5.0)

Identifier: 9.2.1.1
Parent bin: Secondary metabolism > phenolics > p-coumaroyl-CoA biosynthesis
Child terms with annotated genes: Secondary metabolism > phenolics > p-coumaroyl-CoA biosynthesis > phenylalanine ammonia lyase activity > phenylalanine ammonia lyase (PAL) (3); Secondary metabolism > phenolics > p-coumaroyl-CoA biosynthesis > phenylalanine ammonia lyase activity > substrate adaptor of regulatory SCF ubiquitin ligase (KFB-PAL) (2); Secondary metabolism > phenolics > p-coumaroyl-CoA biosynthesis > phenylalanine ammonia lyase activity > substrate adaptor of regulatory SCF ubiquitin ligase (SAGL1) (4)

Secondary metabolism > phenolics > p-coumaroyl-CoA biosynthesis > phenylalanine ammonia lyase activity > phenylalanine ammonia lyase (PAL) (3):
MSTRG.5746, MSTRG.9166, MSTRG.26703

Secondary metabolism > phenolics > p-coumaroyl-CoA biosynthesis > phenylalanine ammonia lyase activity > substrate adaptor of regulatory SCF ubiquitin ligase (KFB-PAL) (2):
MSTRG.11088, MSTRG.22701

Secondary metabolism > phenolics > p-coumaroyl-CoA biosynthesis > phenylalanine ammonia lyase activity > substrate adaptor of regulatory SCF ubiquitin ligase (SAGL1) (4):
MSTRG.18008, MSTRG.18865, MSTRG.20948, MSTRG.6064
